# Protein modification > phosphorylation > TKL protein kinase superfamily > MLK protein kinase families > protein kinase (MLK-I)

Organism: Oryza brachyantha
Source: MapMan bin assignment (PLAZA 5.0)

Genes assigned to this bin (2):
- OB01G32550
- OB05G34930

Identifier: 18.4.1.31.1
Parent bin: Protein modification > phosphorylation > TKL protein kinase superfamily > MLK protein kinase families
